# Purine metabolism - Rhodoferax mekongensis
KEGG pathway rmk00230
Organism: Rhodoferax mekongensis (Prokaryotes > Bacteria > Betaproteobacteria > Rhodoferax)
Derived from the reference map by orthology, which does not show that the pathway is active here.
Class: Metabolism > Nucleotide metabolism

De novo purine biosynthesis, PRPP + glutamine => IMP (module M00048, complete in this genome):
(1) 5-Phospho-alpha-D-ribose 1-diphosphate + L-Glutamine => 5-Phosphoribosylamine. 5-Phosphoribosylamine + Diphosphate + L-Glutamate <=> L-Glutamine + 5-Phospho-alpha-D-ribose 1-diphosphate + H2O (R01072, EC 2.4.2.14). Catalysed by amidophosphoribosyltransferase: purF (RAN89_16660).
(2) 5-Phosphoribosylamine => 5'-Phosphoribosylglycinamide. ATP + 5-Phosphoribosylamine + Glycine <=> ADP + Orthophosphate + 5'-Phosphoribosylglycinamide (R04144, EC 6.3.4.13). Catalysed by phosphoribosylamine---glycine ligase: purD (RAN89_12520).
(3) 5'-Phosphoribosylglycinamide => 5'-Phosphoribosyl-N-formylglycinamide. 10-Formyltetrahydrofolate + 5'-Phosphoribosylglycinamide <=> Tetrahydrofolate + 5'-Phosphoribosyl-N-formylglycinamide (R04325, EC 2.1.2.2). Catalysed by phosphoribosylglycinamide formyltransferase 1: purN (RAN89_08405). Alternatively: Formate + ATP + 5'-Phosphoribosylglycinamide <=> ADP + Orthophosphate + 5'-Phosphoribosyl-N-formylglycinamide (R06974, EC 6.3.1.21). Catalysed by phosphoribosylglycinamide formyltransferase 2: purT (RAN89_01170).
(4) 5'-Phosphoribosyl-N-formylglycinamide => 2-(Formamido)-N1-(5'-phosphoribosyl)acetamidine. ATP + 5'-Phosphoribosyl-N-formylglycinamide + L-Glutamine + H2O <=> ADP + Orthophosphate + 2-(Formamido)-N1-(5'-phosphoribosyl)acetamidine + L-Glutamate (R04463, EC 6.3.5.3). Catalysed by phosphoribosylformylglycinamidine synthase: purL (RAN89_12255).
(5) 2-(Formamido)-N1-(5'-phosphoribosyl)acetamidine => Aminoimidazole ribotide. ATP + 2-(Formamido)-N1-(5'-phosphoribosyl)acetamidine <=> ADP + Orthophosphate + Aminoimidazole ribotide (R04208, EC 6.3.3.1). Catalysed by phosphoribosylformylglycinamidine cyclo-ligase: purM (RAN89_14980).
(6) Aminoimidazole ribotide => 5-Carboxyamino-1-(5-phospho-D-ribosyl)imidazole. ATP + Aminoimidazole ribotide + HCO3- <=> ADP + Orthophosphate + 5-Carboxyamino-1-(5-phospho-D-ribosyl)imidazole (R07404, EC 6.3.4.18). Catalysed by 5-(carboxyamino)imidazole ribonucleotide synthase: RAN89_04125.
(7) 5-Carboxyamino-1-(5-phospho-D-ribosyl)imidazole <=> 1-(5-Phospho-D-ribosyl)-5-amino-4-imidazolecarboxylate (R07405, EC 5.4.99.18). Catalysed by 5-(carboxyamino)imidazole ribonucleotide mutase: purE (RAN89_04120).
(8) 1-(5-Phospho-D-ribosyl)-5-amino-4-imidazolecarboxylate <=> 1-(5'-Phosphoribosyl)-5-amino-4-(N-succinocarboxamide)-imidazole. ATP + 1-(5-Phospho-D-ribosyl)-5-amino-4-imidazolecarboxylate + L-Aspartate <=> ADP + Orthophosphate + 1-(5'-Phosphoribosyl)-5-amino-4-(N-succinocarboxamide)-imidazole (R04591, EC 6.3.2.6). Catalysed by phosphoribosylaminoimidazole-succinocarboxamide synthase: RAN89_04080.
(9) 1-(5'-Phosphoribosyl)-5-amino-4-(N-succinocarboxamide)-imidazole <=> 1-(5'-Phosphoribosyl)-5-amino-4-imidazolecarboxamide. 1-(5'-Phosphoribosyl)-5-amino-4-(N-succinocarboxamide)-imidazole <=> Fumarate + 1-(5'-Phosphoribosyl)-5-amino-4-imidazolecarboxamide (R04559, EC 4.3.2.2). Catalysed by adenylosuccinate lyase: purB (RAN89_03845).
(10) 1-(5'-Phosphoribosyl)-5-amino-4-imidazolecarboxamide => 1-(5'-Phosphoribosyl)-5-formamido-4-imidazolecarboxamide. 10-Formyltetrahydrofolate + 1-(5'-Phosphoribosyl)-5-amino-4-imidazolecarboxamide <=> Tetrahydrofolate + 1-(5'-Phosphoribosyl)-5-formamido-4-imidazolecarboxamide (R04560, EC 2.1.2.3). Catalysed by phosphoribosylaminoimidazolecarboxamide formyltransferase / IMP cyclohydrolase: purH (RAN89_05865).
(11) 1-(5'-Phosphoribosyl)-5-formamido-4-imidazolecarboxamide <=> IMP. IMP + H2O <=> 1-(5'-Phosphoribosyl)-5-formamido-4-imidazolecarboxamide (R01127, EC 3.5.4.10). Catalysed by phosphoribosylaminoimidazolecarboxamide formyltransferase / IMP cyclohydrolase: purH.

Adenine ribonucleotide degradation, AMP => Urate (module M00958, complete in this genome):
(1) AMP => IMP. Reaction R00181. No gene is listed for this step.
(2) IMP => Inosine. IMP + H2O <=> Inosine + Orthophosphate (R01126, EC 3.1.3.5). Catalysed by 5'-nucleotidase: RAN89_17915; 5'/3'-nucleotidase: surE (RAN89_13450); 5'-nucleotidase / UDP-sugar diphosphatase: ushA (RAN89_08215).
(3) From the substrate of step 1: AMP => Adenosine. AMP + H2O <=> Adenosine + Orthophosphate (R00183, EC 3.1.3.5). Catalysed by 5'-nucleotidase: RAN89_17915; 5'/3'-nucleotidase: surE; 5'-nucleotidase / UDP-sugar diphosphatase: ushA.
(4) Adenosine => Inosine. Adenosine + H2O <=> Inosine + Ammonia (R01560, EC 3.5.4.4). Catalysed by purine-nucleoside/S-methyl-5'-thioadenosine phosphorylase / adenosine deaminase: pgeF (RAN89_12930).
(5) Inosine <=> Hypoxanthine. Inosine + Orthophosphate <=> Hypoxanthine + alpha-D-Ribose 1-phosphate (R01863, EC 2.4.2.1). Catalysed by purine-nucleoside/S-methyl-5'-thioadenosine phosphorylase / adenosine deaminase: pgeF; purine/pyrimidine-nucleoside phosphorylase: RAN89_16685.
(6) Hypoxanthine => Xanthine. Hypoxanthine + NAD+ + H2O <=> Xanthine + NADH + H+ (R01768, EC 1.17.1.4). Catalysed by xanthine dehydrogenase small subunit: xdhA (RAN89_16980); xanthine dehydrogenase large subunit: xdhB (RAN89_16985).
(7) Xanthine => Urate. Xanthine + NAD+ + H2O <=> Urate + NADH + H+ (R02103, EC 1.17.1.4). Catalysed by xanthine dehydrogenase small subunit: xdhA; xanthine dehydrogenase large subunit: xdhB.

Guanine ribonucleotide biosynthesis, IMP => GDP,GTP (module M00050, complete in this genome):
(1) IMP => Xanthosine 5'-phosphate. IMP + NAD+ + H2O <=> Xanthosine 5'-phosphate + NADH + H+ (R01130, EC 1.1.1.205). Catalysed by IMP dehydrogenase: guaB (RAN89_11985).
(2) Xanthosine 5'-phosphate => GMP. ATP + Xanthosine 5'-phosphate + Ammonia <=> AMP + Diphosphate + GMP (R01230, EC 6.3.5.2). Catalysed by GMP synthase (glutamine-hydrolysing): guaA (RAN89_11990). Alternatively: ATP + Xanthosine 5'-phosphate + L-Glutamine + H2O <=> AMP + Diphosphate + GMP + L-Glutamate (R01231, EC 6.3.5.2). Catalysed by GMP synthase (glutamine-hydrolysing): guaA.
(3) GMP <=> GDP. ATP + GMP <=> ADP + GDP (R00332, EC 2.7.4.8). Catalysed by guanylate kinase: gmk (RAN89_17330).
(4) GDP <=> GTP. ATP + GDP <=> ADP + GTP (R00330, EC 2.7.4.6). Catalysed by nucleoside-diphosphate kinase: ndk (RAN89_11245).

Adenine ribonucleotide biosynthesis, IMP => ADP,ATP (module M00049, complete in this genome):
(1) IMP => N6-(1,2-Dicarboxyethyl)-AMP. GTP + IMP + L-Aspartate <=> GDP + Orthophosphate + N6-(1,2-Dicarboxyethyl)-AMP (R01135, EC 6.3.4.4). Catalysed by adenylosuccinate synthase: RAN89_11320.
(2) N6-(1,2-Dicarboxyethyl)-AMP => AMP. N6-(1,2-Dicarboxyethyl)-AMP <=> Fumarate + AMP (R01083, EC 4.3.2.2). Catalysed by adenylosuccinate lyase: purB.
(3) AMP <=> ADP. ATP + AMP <=> 2 ADP (R00127, EC 2.7.4.3). Catalysed by adenylate kinase: adk (RAN89_14180).
(4) ADP <=> ATP. ATP + NDP <=> ADP + Nucleoside triphosphate (R00331, EC 2.7.4.6). Catalysed by nucleoside-diphosphate kinase: ndk.

Deoxyribonucleotide biosynthesis, ADP/GDP/CDP/UDP => dATP/dGTP/dCTP/dUTP (module M00053, complete in this genome):
(1) ADP => dADP. dADP + Thioredoxin disulfide + H2O <=> Thioredoxin + ADP (R02017, EC 1.17.4.1). Catalysed by ribonucleoside-diphosphate reductase alpha chain: RAN89_05730; ribonucleoside-diphosphate reductase beta chain: RAN89_05725.
(2) dADP <=> dATP. ATP + dADP <=> ADP + dATP (R01137, EC 2.7.4.6). Catalysed by nucleoside-diphosphate kinase: ndk.
(3) New starting compound: GDP => dGDP. dGDP + Thioredoxin disulfide + H2O <=> GDP + Thioredoxin (R02019, EC 1.17.4.1). Catalysed by ribonucleoside-diphosphate reductase alpha chain: RAN89_05730; ribonucleoside-diphosphate reductase beta chain: RAN89_05725.
(4) dGDP <=> dGTP. ATP + dGDP <=> ADP + dGTP (R01857, EC 2.7.4.6). Catalysed by nucleoside-diphosphate kinase: ndk.
(5) New starting compound: CDP => dCDP. dCDP + Thioredoxin disulfide + H2O <=> Thioredoxin + CDP (R02024, EC 1.17.4.1). Catalysed by ribonucleoside-diphosphate reductase alpha chain: RAN89_05730; ribonucleoside-diphosphate reductase beta chain: RAN89_05725.
(6) dCDP => dCTP. ATP + dCDP <=> ADP + dCTP (R02326, EC 2.7.4.6). Catalysed by nucleoside-diphosphate kinase: ndk.
(7) New starting compound: UDP => dUDP. dUDP + Thioredoxin disulfide + H2O <=> Thioredoxin + UDP (R02018, EC 1.17.4.1). Catalysed by ribonucleoside-diphosphate reductase alpha chain: RAN89_05730; ribonucleoside-diphosphate reductase beta chain: RAN89_05725.
(8) dUDP => dUTP. ATP + dUDP <=> ADP + dUTP (R02331, EC 2.7.4.6). Catalysed by nucleoside-diphosphate kinase: ndk.

Guanine ribonucleotide degradation, GMP => Urate (module M00959, complete in this genome):
(1) GMP => Guanosine. GMP + H2O <=> Guanosine + Orthophosphate (R01227, EC 3.1.3.5). Catalysed by 5'-nucleotidase: RAN89_17915; 5'/3'-nucleotidase: surE; 5'-nucleotidase / UDP-sugar diphosphatase: ushA.
(2) Guanosine <=> Guanine. Guanosine + Orthophosphate <=> Guanine + alpha-D-Ribose 1-phosphate (R02147, EC 2.4.2.1). Catalysed by purine-nucleoside/S-methyl-5'-thioadenosine phosphorylase / adenosine deaminase: pgeF; purine/pyrimidine-nucleoside phosphorylase: RAN89_16685.
(3) Guanine => Xanthine. Guanine + H2O <=> Xanthine + Ammonia (R01676, EC 3.5.4.3). Catalysed by guanine deaminase: guaD (RAN89_16930).
(4) Xanthine => Urate. Reaction R02103 (xdhA, xdhB), as in step 7 of module M00958.

Further reactions:
- 5-Hydroxyisourate => 5-Hydroxy-2-oxo-4-ureido-2,5-dihydro-1H-imidazole-5-carboxylate. 5-Hydroxyisourate + H2O <=> 5-Hydroxy-2-oxo-4-ureido-2,5-dihydro-1H-imidazole-5-carboxylate (R06601, EC 3.5.2.17). Catalysed by 5-hydroxyisourate hydrolase: uraH (RAN89_17085).
- (S)-Allantoin <=> Allantoate. (S)-Allantoin + H2O <=> Allantoate (R02425, EC 3.5.2.5). Catalysed by allantoinase: puuE (RAN89_17095).
- D-Ribose 5-phosphate => 5-Phospho-alpha-D-ribose 1-diphosphate. ATP + D-Ribose 5-phosphate <=> AMP + 5-Phospho-alpha-D-ribose 1-diphosphate (R01049, EC 2.7.6.1). Catalysed by ribose-phosphate pyrophosphokinase: RAN89_17480.
- 1-(5'-Phosphoribosyl)-5-amino-4-imidazolecarboxamide <=> 5-Amino-4-imidazolecarboxyamide. 1-(5'-Phosphoribosyl)-5-amino-4-imidazolecarboxamide + Diphosphate <=> 5-Amino-4-imidazolecarboxyamide + 5-Phospho-alpha-D-ribose 1-diphosphate (R04378, EC 2.4.2.7). Catalysed by adenine phosphoribosyltransferase: RAN89_03205.
- Adenine => Hypoxanthine. Adenine + H2O <=> Hypoxanthine + Ammonia (R01244, EC 3.5.4.2). Catalysed by adenine deaminase: RAN89_16945.
- dAMP <=> dADP. ATP + dAMP <=> ADP + dADP (R01547, EC 2.7.4.3). Catalysed by adenylate kinase: adk.
- dAMP <=> Deoxyadenosine. dAMP + H2O <=> Deoxyadenosine + Orthophosphate (R02088, EC 3.1.3.5). Catalysed by 5'-nucleotidase: RAN89_17915; 5'/3'-nucleotidase: surE; 5'-nucleotidase / UDP-sugar diphosphatase: ushA.
- AMP <=> Adenine. AMP + Diphosphate <=> Adenine + 5-Phospho-alpha-D-ribose 1-diphosphate (R00190, EC 2.4.2.7). Catalysed by adenine phosphoribosyltransferase: RAN89_03205.
- Adenosine <=> Adenine. Adenosine + Orthophosphate <=> Adenine + alpha-D-Ribose 1-phosphate (R01561, EC 2.4.2.1). Catalysed by purine-nucleoside/S-methyl-5'-thioadenosine phosphorylase / adenosine deaminase: pgeF; purine/pyrimidine-nucleoside phosphorylase: RAN89_16685.
- Xanthosine 5'-phosphate => Xanthosine. Xanthosine 5'-phosphate + H2O <=> Xanthosine + Orthophosphate (R02719, EC 3.1.3.5). Catalysed by 5'-nucleotidase: RAN89_17915; 5'/3'-nucleotidase: surE; 5'-nucleotidase / UDP-sugar diphosphatase: ushA.
- Xanthosine <=> Xanthine. Xanthosine + Orthophosphate <=> Xanthine + alpha-D-Ribose 1-phosphate (R02297, EC 2.4.2.1). Catalysed by purine/pyrimidine-nucleoside phosphorylase: RAN89_16685.
- (S)-Allantoin <=> (R)(-)-Allantoin (R03925, EC 5.1.99.3). Catalysed by allantoin racemase: RAN89_02870.
- Urea => HCO3- + Ammonia. Urea + 2 H2O <=> HCO3- + 2 Ammonia (R13420, EC 3.5.1.5). Catalysed by urease subunit alpha: ureC (RAN89_17250); urease subunit beta: RAN89_17245; urease subunit gamma: ureA (RAN89_17235).
- P1,P4-Bis(5'-adenosyl)tetraphosphate => ADP. P1,P4-Bis(5'-adenosyl)tetraphosphate + H2O <=> 2 ADP (R00125, EC 3.6.1.41). Catalysed by bis(5'-nucleosyl)-tetraphosphatase (symmetrical): RAN89_16905.
- ATP => 3',5'-Cyclic AMP. ATP <=> 3',5'-Cyclic AMP + Diphosphate (R00089, EC 4.6.1.1). Catalysed by adenylate cyclase: RAN89_03790, RAN89_12015.
- GMP => IMP. IMP + Ammonia + NADP+ <=> GMP + NADPH + H+ (R01134, EC 1.7.1.7). Catalysed by GMP reductase: RAN89_09195.
- dGTP => dGMP. dGTP + H2O <=> dGMP + Diphosphate (R01855, EC 3.6.1.-). Catalysed by XTP/dITP diphosphohydrolase: RAN89_17305.
- dGMP <=> Deoxyguanosine. dGMP + H2O <=> Deoxyguanosine + Orthophosphate (R01968, EC 3.1.3.5). Catalysed by 5'-nucleotidase: RAN89_17915; 5'/3'-nucleotidase: surE; 5'-nucleotidase / UDP-sugar diphosphatase: ushA.
- dGMP <=> dGDP. ATP + dGMP <=> ADP + dGDP (R02090, EC 2.7.4.8). Catalysed by guanylate kinase: gmk.
- N6-Succino-2-amino-2'-deoxyadenylate => dZMP. N6-Succino-2-amino-2'-deoxyadenylate <=> dZMP + Fumarate (R12851, EC 4.3.2.2). Catalysed by adenylosuccinate lyase: purB.
- dZMP => dZDP. dZMP + ATP <=> dZDP + ADP (R12852, EC 2.7.4.8). Catalysed by guanylate kinase: gmk.
- dZDP => dZTP. dZDP + ATP <=> dZTP + ADP (R12853, EC 2.7.4.6). Catalysed by nucleoside-diphosphate kinase: ndk.
- dGTP => Deoxyguanosine. dGTP + H2O <=> Deoxyguanosine + Triphosphate (R01856, EC 3.1.5.1). Catalysed by dGTPase: RAN89_07070.
- GTP => Guanosine 3'-diphosphate 5'-triphosphate. ATP + GTP <=> AMP + Guanosine 3'-diphosphate 5'-triphosphate (R00429, EC 2.7.6.5). Catalysed by GTP pyrophosphokinase: RAN89_12605; GTP diphosphokinase / guanosine-3',5'-bis(diphosphate) 3'-diphosphatase: RAN89_17340.
- Guanosine 3'-diphosphate 5'-triphosphate <=> Guanosine 3',5'-bis(diphosphate). Guanosine 3'-diphosphate 5'-triphosphate + H2O <=> Guanosine 3',5'-bis(diphosphate) + Orthophosphate (R03409, EC 3.6.1.11, 3.6.1.40). Catalysed by exopolyphosphatase / guanosine-5'-triphosphate,3'-diphosphate pyrophosphatase: RAN89_10045.
- Guanosine 3',5'-bis(diphosphate) <=> GDP. Guanosine 3',5'-bis(diphosphate) + H2O <=> GDP + Diphosphate (R00336, EC 3.1.7.2). Catalysed by GTP diphosphokinase / guanosine-3',5'-bis(diphosphate) 3'-diphosphatase: RAN89_17340.
- GTP => 3',5'-Cyclic GMP. GTP <=> 3',5'-Cyclic GMP + Diphosphate (R00434, EC 4.6.1.1). Catalysed by adenylate cyclase: RAN89_03790, RAN89_12015.
- IDP <=> ITP. ATP + IDP <=> ADP + ITP (R00722, EC 2.7.4.6). Catalysed by nucleoside-diphosphate kinase: ndk.
- ITP => IMP. ITP + H2O <=> IMP + Diphosphate (R00720, EC 3.6.1.66). Catalysed by XTP/dITP diphosphohydrolase: RAN89_17305.
- ADP-ribose => D-Ribose 5-phosphate. ADP-ribose + H2O <=> AMP + D-Ribose 5-phosphate (R01054, EC 3.6.1.13, 3.6.1.-). Catalysed by ADP-ribose diphosphatase: RAN89_15635.
- alpha-D-Ribose 1-phosphate <=> D-Ribose 5-phosphate (R01057, EC 5.4.2.2). Catalysed by phosphoglucomutase: RAN89_11520; phosphomannomutase / phosphoglucomutase: RAN89_16600.
- XTP => Xanthosine 5'-phosphate. XTP + H2O <=> Xanthosine 5'-phosphate + Diphosphate (R02720, EC 3.6.1.66). Catalysed by XTP/dITP diphosphohydrolase: RAN89_17305.
- dIDP <=> dITP. ATP + dIDP <=> ADP + dITP (R03530, EC 2.7.4.6). Catalysed by nucleoside-diphosphate kinase: ndk.
- dITP => 2'-Deoxyinosine 5'-phosphate. dITP + H2O <=> 2'-Deoxyinosine 5'-phosphate + Diphosphate (R03531, EC 3.6.1.66). Catalysed by XTP/dITP diphosphohydrolase: RAN89_17305.
- 3'-AMP => Adenosine. 3'-AMP + H2O <=> Adenosine + Orthophosphate (R01562, EC 3.1.3.6). Catalysed by 5'/3'-nucleotidase: surE.
- Guanosine 3'-phosphate => Guanosine. Guanosine 3'-phosphate + H2O <=> Guanosine + Orthophosphate (R02148, EC 3.1.3.6). Catalysed by 5'/3'-nucleotidase: surE.
- Sulfate => Adenylyl sulfate. ATP + Sulfate <=> Diphosphate + Adenylyl sulfate (R00529, EC 2.7.7.4). Catalysed by sulfate adenylyltransferase subunit 1: RAN89_11685; sulfate adenylyltransferase subunit 2: cysD (RAN89_11690).

Modules complete in this genome:
- De novo purine biosynthesis, PRPP + glutamine => IMP (M00048)
- Adenine ribonucleotide biosynthesis, IMP => ADP,ATP (M00049)
- Guanine ribonucleotide biosynthesis, IMP => GDP,GTP (M00050)
- Deoxyribonucleotide biosynthesis, ADP/GDP/CDP/UDP => dATP/dGTP/dCTP/dUTP (M00053)
- PRPP biosynthesis, ribose-5P => PRPP (M00005)
- Guanine ribonucleotide degradation, GMP => Urate (M00959)
- Adenine ribonucleotide degradation, AMP => Urate (M00958)
